MapMan bin: Coenzyme metabolism > tetrapyrrol biosynthesis > 5-aminolevulinic acid formation > glutamyl-tRNA reductase regulation
Species: Elaeis guineensis
Database: MapMan bin assignment (PLAZA 5.0)
Identifier: 7.12.1.3
Parent bin: Coenzyme metabolism > tetrapyrrol biosynthesis > 5-aminolevulinic acid formation
Child terms with annotated genes: Coenzyme metabolism > tetrapyrrol biosynthesis > 5-aminolevulinic acid formation > glutamyl-tRNA reductase regulation > regulatory factor (FLU) (2); Coenzyme metabolism > tetrapyrrol biosynthesis > 5-aminolevulinic acid formation > glutamyl-tRNA reductase regulation > regulatory factor (GluTRBP) (2)

Coenzyme metabolism > tetrapyrrol biosynthesis > 5-aminolevulinic acid formation > glutamyl-tRNA reductase regulation > regulatory factor (FLU) (2):
p5.00_sc00038_p0012, p5.00_sc00096_p0070

Coenzyme metabolism > tetrapyrrol biosynthesis > 5-aminolevulinic acid formation > glutamyl-tRNA reductase regulation > regulatory factor (GluTRBP) (2):
- p5.00_sc00020_p0045
- p5.00_sc08236_p0001
